Organism: Calamus simplicifolius
Source: MapMan bin assignment (PLAZA 5.0)

Small subunit (3):
CALSI_Maker00006248, CALSI_Maker00040565, CALSI_Maker00050573

MapMan bin: Photosynthesis > calvin cycle > ribulose-1,5-bisphosphat carboxylase/oxygenase (RuBisCo) activity > RuBisCo heterodimer
Identifier: 1.2.1.1
Parent bin: Photosynthesis > calvin cycle > ribulose-1,5-bisphosphat carboxylase/oxygenase (RuBisCo) activity
Child terms with annotated genes: Photosynthesis > calvin cycle > ribulose-1,5-bisphosphat carboxylase/oxygenase (RuBisCo) activity > RuBisCo heterodimer > small subunit (3)
